Nucleotide metabolism > purines > salvage pathway > adenosine kinase (ADK)
Cucumis sativus, MapMan bin assignment (MapMan store resource 536)

Identifier: 6.1.3.3
Parent bin: Nucleotide metabolism > purines > salvage pathway

Genes assigned to this bin (2):
- csav3_3g035840
- csav3_6g036560
